Proline biosynthesis in Massilia antarctica P8398

Genome GCF_015689335.1 (Betaproteobacteria); 3 of 4 orthologous groups present.

- ProB, Glutamate 5-kinase (COG0263; EC 2.7.2.11): IV454_RS14585 (WP_054266572.1, 372 aa)
  L-glutamate + ATP = L-glutamyl 5-phosphate + ADP
- ProA, Gamma-glutamyl phosphate reductase (COG0014; EC 1.2.1.41): IV454_RS05220 (WP_206090611.1, 421 aa)
  L-glutamate 5-semialdehyde + phosphate + NADP(+) = L-glutamyl 5-phosphate + NADPH + H(+)
- ProC, Pyrroline-5-carboxylate reductase (COG0345; EC 1.5.1.2): IV454_RS13590 (WP_206091873.1, 271 aa)
  (1) L-proline + NAD(+) = (S)-1-pyrroline-5-carboxylate + NADH + 2 H(+). (2) L-proline + NADP(+) = (S)-1-pyrroline-5-carboxylate + NADPH + 2 H(+)
Not found in this genome: OCDMu (COG2423)
